Organism: Halomonas campaniensis. Proteins placed by automatic annotation (unreviewed entries).

Sub-pathway: chorismate from D-erythrose 4-phosphate and phosphoenolpyruvate
Step 1 of 7: 3-deoxy-7-phosphoheptulonate synthase (EC 2.5.1.54). Genes: JI62_19190 (A0A246RW95), JI62_03305 (A0A2D0AXZ8), BDK63_000927 (A0A7W5K1G3), BDK63_001484 (A0A7W5K274)
  D-erythrose 4-phosphate + phosphoenolpyruvate + H2O = 7-phospho-2-dehydro-3-deoxy-D-arabino-heptonate + phosphate [RHEA:14717]
Step 2 of 7: 3-dehydroquinate synthase (EC 4.2.3.4). Genes: aroB (JI62_13265, A0A246RWW1), aroB (BDK63_001525, A0A7W5K2C8)
  7-phospho-2-dehydro-3-deoxy-D-arabino-heptonate = 3-dehydroquinate + phosphate [RHEA:21968]
Step 3 of 7: 3-dehydroquinate dehydratase (EC 4.2.1.10). Genes: aroQ (JI62_00755, A0A246S762), aroQ (BDK63_002564, A0A7W5K4A1)
  3-dehydroquinate = 3-dehydroshikimate + H2O [RHEA:21096]
Step 4 of 7: shikimate dehydrogenase (NADP(+)) (EC 1.1.1.25). Genes: aroE (JI62_12740, A0A246RWL2), aroE (BDK63_003334, A0A7W5K5Y3)
  shikimate + NADP(+) = 3-dehydroshikimate + NADPH + H(+) [RHEA:17737]
Step 5 of 7: shikimate kinase (EC 2.7.1.71). Genes: aroK (JI62_13260, A0A246RXF4), aroK (BDK63_001524, A0A7W5K2H7)
  shikimate + ATP = 3-phosphoshikimate + ADP + H(+) [RHEA:13121]
Step 6 of 7: 3-phosphoshikimate 1-carboxyvinyltransferase (EC 2.5.1.19). Genes: aroA (JI62_18255, A0A246RW01), aroA (BDK63_003376, A0A7W5PCC1)
  3-phosphoshikimate + phosphoenolpyruvate = 5-O-(1-carboxyvinyl)-3-phosphoshikimate + phosphate [RHEA:21256]
Step 7 of 7: chorismate synthase (EC 4.2.3.5). Genes: aroC (BDK63_002047, A0A7W5K3K6)
  5-O-(1-carboxyvinyl)-3-phosphoshikimate = chorismate + phosphate [RHEA:21020]

Not placed at a step:
Other members. Genes: JI62_12015 (A0A246RZC3), JI62_12010 (A0A246RZC9)

Pathway: chorismate biosynthesis (metabolic intermediate biosynthesis) in Halomonas campaniensis.
